A KEGG organism pathway
Organism: Microcystis protocystis (Prokaryotes > Bacteria > Cyanobacteriota > Microcystis)
The steps and any description are KEGG's general ones. This genome's genes are matched to them by orthology.
Only part of this genome's gene assignments is listed here.

Reactions
  L-Tyrosine <=> 3-(4-Hydroxyphenyl)pyruvate. L-Tyrosine + 2-Oxoglutarate <=> 3-(4-Hydroxyphenyl)pyruvate + L-Glutamate (R00734, EC 2.6.1.9). Catalysed by histidinol-phosphate aminotransferase: hisC (ACQY1X_10530).
  3,4-Dihydroxyphenylethyleneglycol <=> 3,4-Dihydroxymandelaldehyde. 3,4-Dihydroxyphenylethyleneglycol + NAD+ <=> 3,4-Dihydroxymandelaldehyde + NADH + H+ (R04880, EC 1.1.1.1). Catalysed by acetaldehyde dehydrogenase / alcohol dehydrogenase: adhE (ACQY1X_21255).

The pathway described above: Tyrosine metabolism - Microcystis protocystis
KEGG pathway mprc00350
Class: Metabolism > Amino acid metabolism
